One subsystem of Path2Models BMID000000140925, a genome-scale metabolic model of Desulfatibacillum alkenivorans (strain AK-01): 31 reactions and 78 genes.
The model assigns no subsystems; reactions are grouped by the KEGG pathway of their KEGG reaction, so a group may be only a fragment of its pathway. Arrows are two-way because the pipeline did not curate directions.

reaction | equation | compartment | EC | gene rule | PMID
Butanoyl-CoA:oxygen 2-oxidoreductase | H(+) + crotonoyl-CoA(4-) + FADH2 <-> H(+) + butanoyl-CoA + FAD | intracellular | 1.3.3.6, 1.3.8.1, 1.3.8.7, 1.3.99.-, 1.3.99.2, 1.3.99.3 | Dalk_1296 or Dalk_2322 or Dalk_2546 or Dalk_3591 | -
butanoyl-CoA:acetyl-CoA C-butanoyltransferase | CoA + 3-oxohexanoyl-CoA <-> acetyl-CoA(4-) + butanoyl-CoA | intracellular | 2.3.1.155, 2.3.1.16, 2.3.1.9 | Dalk_0056 or Dalk_0104 or Dalk_0492 or Dalk_3190 or Dalk_3344 or Dalk_3345 or Dalk_3346 or Dalk_3619 or Dalk_3863 or Dalk_4045 or Dalk_4048 or Dalk_4943 or Dalk_0057 or Dalk_3660 or Dalk_4459 or Dalk_4853 | -
Hexanoyl-CoA:acetyl-CoA C-acyltransferase | CoA + 3-oxooctanoyl-CoA <-> acetyl-CoA(4-) + hexanoyl-CoA | intracellular | 2.3.1.155, 2.3.1.16, 2.3.1.9 | Dalk_0057 or Dalk_3660 or Dalk_4459 or Dalk_4853 | -
Octanoyl-CoA:acetyl-CoA C-acyltransferase | CoA + 3-oxodecanoyl-CoA <-> acetyl-CoA(4-) + octanoyl-CoA(4-) | intracellular | 2.3.1.155, 2.3.1.16, 2.3.1.9 | Dalk_0057 or Dalk_3660 or Dalk_4459 or Dalk_4853 | -
Decanoyl-CoA:acetyl-CoA C-acyltransferase | CoA + 3-oxolauroyl-CoA <-> acetyl-CoA(4-) + decanoyl-CoA | intracellular | 2.3.1.155, 2.3.1.16, 2.3.1.9 | Dalk_0057 or Dalk_3660 or Dalk_4459 or Dalk_4853 | -
Lauroyl-CoA:acetyl-CoA C-acyltransferase | CoA + 3-oxotetradecanoyl-CoA <-> acetyl-CoA(4-) + lauroyl-CoA(4-) | intracellular | 2.3.1.155, 2.3.1.16, 2.3.1.9 | Dalk_0057 or Dalk_3660 or Dalk_4459 or Dalk_4853 | -
myristoyl-CoA:acetylCoA C-myristoyltransferase | CoA + 3-oxopalmitoyl-CoA(4-) <-> acetyl-CoA(4-) + myristoyl-CoA(4-) | intracellular | 2.3.1.155, 2.3.1.16, 2.3.1.9 | Dalk_0057 or Dalk_3660 or Dalk_4459 or Dalk_4853 | -
Acetyl-CoA:acetyl-CoA C-acetyltransferase | CoA + acetoacetyl-CoA(4-) <-> 2 acetyl-CoA(4-) | intracellular | 2.3.1.16, 2.3.1.9 | Dalk_0056 or Dalk_0104 or Dalk_0492 or Dalk_3190 or Dalk_3344 or Dalk_3345 or Dalk_3346 or Dalk_3619 or Dalk_3863 or Dalk_4045 or Dalk_4048 or Dalk_4943 | -
Tetradecanoyl-CoA:(acceptor) 2,3-oxidoreductase | H(+) + myristoyl-CoA(4-) + FAD <-> H(+) + FADH2 + trans-tetradec-2-enoyl-CoA | intracellular | 1.3.3.6, 1.3.8.7, 1.3.8.8, 1.3.8.9, 1.3.99.-, 1.3.99.13, 1.3.99.3 | Dalk_2322 or Dalk_2546 or Dalk_3591 | -
(S)-3-Hydroxytetradecanoyl-CoA hydro-lyase | H2O + trans-tetradec-2-enoyl-CoA <-> (S)-3-hydroxytetradecanoyl-CoA | intracellular | 4.2.1.17, 4.2.1.74 | Dalk_2472 or Dalk_4693 | -
(S)-3-Hydroxytetradecanoyl-CoA:NAD+ oxidoreductase | H(+) + NADH(2-) + 3-oxotetradecanoyl-CoA <-> (S)-3-hydroxytetradecanoyl-CoA + NAD(+) | intracellular | 1.1.1.211, 1.1.1.35 | Dalk_3659 | -
(S)-3-Hydroxybutanoyl-CoA:NAD+ oxidoreductase | H(+) + NADH(2-) + acetoacetyl-CoA(4-) <-> (S)-3-hydroxybutanoyl-CoA(4-) + NAD(+) | intracellular | 1.1.1.157, 1.1.1.211, 1.1.1.35 | Dalk_3659 or Dalk_0054 or Dalk_2639 or Dalk_3097 or Dalk_3869 | -
(S)-3-Hydroxybutanoyl-CoA hydro-lyase | H2O + crotonoyl-CoA(4-) <-> (S)-3-hydroxybutanoyl-CoA(4-) | intracellular | 4.2.1.-, 4.2.1.116, 4.2.1.17, 4.2.1.55 | Dalk_2472 or Dalk_4693 or Dalk_4096 or MetaCyc_GHP2_59_MONOMER or MetaCyc_GHP2_124_MONOMER or MetaCyc_GHP2_150_MONOMER or MetaCyc_GHP2_777_MONOMER or MetaCyc_GHP2_784_MONOMER or MetaCyc_GHP2_815_MONOMER or MetaCyc_GHP2_878_MONOMER or MetaCyc_GHP2_962_MONOMER or MetaCyc_GHP2_1038_MONOMER or MetaCyc_GHP2_1302_MONOMER or MetaCyc_GHP2_1304_MONOMER or MetaCyc_GHP2_1731_MONOMER or MetaCyc_GHP2_1752_MONOMER or MetaCyc_GHP2_1755_MONOMER or MetaCyc_GHP2_2073_MONOMER or MetaCyc_GHP2_2087_MONOMER or MetaCyc_GHP2_2090_MONOMER or MetaCyc_GHP2_2095_MONOMER or MetaCyc_GHP2_2177_MONOMER or MetaCyc_GHP2_2216_MONOMER or MetaCyc_GHP2_2498_MONOMER or MetaCyc_GHP2_2667_MONOMER or MetaCyc_GHP2_2722_MONOMER or MetaCyc_GHP2_3202_MONOMER or MetaCyc_GHP2_3254_MONOMER or MetaCyc_GHP2_3382_MONOMER or MetaCyc_GHP2_3389_MONOMER or MetaCyc_GHP2_3400_MONOMER or MetaCyc_GHP2_3526_MONOMER or MetaCyc_GHP2_3817_MONOMER or MetaCyc_GHP2_3824_MONOMER or MetaCyc_GHP2_3843_MONOMER or MetaCyc_GHP2_4146_MONOMER or MetaCyc_GHP2_4755_MONOMER or MetaCyc_GHP2_5316_MONOMER | -
(S)-hydroxyhexanoyl-CoA:NAD+ oxidoreductase | H(+) + NADH(2-) + 3-oxohexanoyl-CoA <-> (S)-3-hydroxyhexanoyl-CoA + NAD(+) | intracellular | 1.1.1.211, 1.1.1.35 | Dalk_3659 | -
(S)-Hydroxyhexanoyl-CoA hydro-lyase | H2O + trans-hex-2-enoyl-CoA <-> (S)-3-hydroxyhexanoyl-CoA | intracellular | 4.2.1.-, 4.2.1.17, 4.2.1.74 | Dalk_2472 or Dalk_4693 | -
(S)-hydroxyoctanoyl-CoA:NAD+ oxidoreductase | H(+) + NADH(2-) + 3-oxooctanoyl-CoA <-> (S)-3-hydroxyoctanoyl-CoA + NAD(+) | intracellular | 1.1.1.211, 1.1.1.35 | Dalk_3659 | -
(S)-Hydroxyoctanoyl-CoA hydro-lyase | H2O + trans-oct-2-enoyl-CoA <-> (S)-3-hydroxyoctanoyl-CoA | intracellular | 4.2.1.17, 4.2.1.74 | Dalk_2472 or Dalk_4693 | -
(S)-hydroxydecanoyl-CoA:NAD+ oxidoreductase | H(+) + NADH(2-) + 3-oxodecanoyl-CoA <-> (S)-3-hydroxydecanoyl-CoA + NAD(+) | intracellular | 1.1.1.211, 1.1.1.35 | Dalk_3659 | -
(S)-Hydroxydecanoyl-CoA hydro-lyase | H2O + trans-dec-2-enoyl-CoA <-> (S)-3-hydroxydecanoyl-CoA | intracellular | 4.2.1.17, 4.2.1.74 | Dalk_2472 or Dalk_4693 or MetaCyc_GHP2_59_MONOMER or MetaCyc_GHP2_124_MONOMER or MetaCyc_GHP2_150_MONOMER or MetaCyc_GHP2_777_MONOMER or MetaCyc_GHP2_784_MONOMER or MetaCyc_GHP2_815_MONOMER or MetaCyc_GHP2_878_MONOMER or MetaCyc_GHP2_962_MONOMER or MetaCyc_GHP2_1038_MONOMER or MetaCyc_GHP2_1302_MONOMER or MetaCyc_GHP2_1304_MONOMER or MetaCyc_GHP2_1731_MONOMER or MetaCyc_GHP2_1752_MONOMER or MetaCyc_GHP2_1755_MONOMER or MetaCyc_GHP2_2073_MONOMER or MetaCyc_GHP2_2087_MONOMER or MetaCyc_GHP2_2090_MONOMER or MetaCyc_GHP2_2095_MONOMER or MetaCyc_GHP2_2177_MONOMER or MetaCyc_GHP2_2216_MONOMER or MetaCyc_GHP2_2498_MONOMER or MetaCyc_GHP2_2667_MONOMER or MetaCyc_GHP2_2722_MONOMER or MetaCyc_GHP2_3202_MONOMER or MetaCyc_GHP2_3254_MONOMER or MetaCyc_GHP2_3382_MONOMER or MetaCyc_GHP2_3389_MONOMER or MetaCyc_GHP2_3400_MONOMER or MetaCyc_GHP2_3526_MONOMER or MetaCyc_GHP2_3817_MONOMER or MetaCyc_GHP2_3824_MONOMER or MetaCyc_GHP2_3843_MONOMER or MetaCyc_GHP2_4146_MONOMER or MetaCyc_GHP2_4755_MONOMER or MetaCyc_GHP2_5316_MONOMER | -
(S)-3-hydroxydodecanoyl-CoA:NAD+ oxidoreductase | H(+) + NADH(2-) + 3-oxolauroyl-CoA <-> (S)-3-hydroxylauroyl-CoA + NAD(+) | intracellular | 1.1.1.211, 1.1.1.35 | Dalk_3659 | -
(S)-3-Hydroxydodecanoyl-CoA hydro-lyase | H2O + trans-dodec-2-enoyl-CoA(4-) <-> (S)-3-hydroxylauroyl-CoA | intracellular | 4.2.1.17, 4.2.1.74 | Dalk_2472 or Dalk_4693 | -
primary_alcohol:NAD+ oxidoreductase | H(+) + NADH(2-) + aldehyde <-> NAD(+) + a primary alcohol | intracellular | 1.1.1.1, 1.1.1.71 | Dalk_4478 | -
(S)-3-Hydroxyhexadecanoyl-CoA:NAD+ oxidoreductase | H(+) + NADH(2-) + 3-oxopalmitoyl-CoA(4-) <-> NAD(+) + (S)-3-hydroxypalmitoyl-CoA | intracellular | 1.1.1.211, 1.1.1.35 | Dalk_3659 | -
(S)-3-Hydroxyhexadecanoyl-CoA hydro-lyase | H2O + (E)-hexadec-2-enoyl-CoA <-> (S)-3-hydroxypalmitoyl-CoA | intracellular | 4.2.1.17, 4.2.1.74 | Dalk_2472 or Dalk_4693 | -
Aldehyde:NAD+ oxidoreductase | H2O + aldehyde + NAD(+) <-> 2 H(+) + NADH(2-) + fatty acid anion | intracellular | 1.2.1.3, 1.2.1.5 | MetaCyc_GHP2_1993_MONOMER or MetaCyc_GHP2_3623_MONOMER or MetaCyc_GHP2_3992_MONOMER or MetaCyc_GHP2_5052_MONOMER | -
Lauroyl-CoA:(acceptor) 2,3-oxidoreductase | H(+) + lauroyl-CoA(4-) + FAD <-> H(+) + FADH2 + trans-dodec-2-enoyl-CoA(4-) | intracellular | 1.3.3.6, 1.3.8.7, 1.3.8.8, 1.3.99.-, 1.3.99.13, 1.3.99.3 | Dalk_2322 or Dalk_2546 or Dalk_3591 | -
Decanoyl-CoA:(acceptor) 2,3-oxidoreductase | H(+) + FADH2 + trans-dec-2-enoyl-CoA <-> H(+) + decanoyl-CoA + FAD | intracellular | 1.3.3.6, 1.3.8.7, 1.3.8.8, 1.3.99.-, 1.3.99.13, 1.3.99.3 | Dalk_2322 or Dalk_2546 or Dalk_3591 | -
Octanoyl-CoA:oxygen 2-oxidoreductase | H(+) + octanoyl-CoA(4-) + FAD <-> H(+) + FADH2 + trans-oct-2-enoyl-CoA | intracellular | 1.3.3.6, 1.3.8.7, 1.3.8.8, 1.3.99.-, 1.3.99.13, 1.3.99.3 | Dalk_2322 or Dalk_2546 or Dalk_3591 | -
Hexanoyl-CoA:(acceptor) 2,3-oxidoreductase | H(+) + FADH2 + trans-hex-2-enoyl-CoA <-> H(+) + hexanoyl-CoA + FAD | intracellular | 1.3.3.6, 1.3.8.1, 1.3.8.7, 1.3.8.8, 1.3.99.-, 1.3.99.13, 1.3.99.2, 1.3.99.3 | Dalk_1296 or Dalk_2322 or Dalk_2546 or Dalk_3591 | -
Palmitoyl-CoA:oxygen 2-oxidoreductase | H(+) + palmitoyl-CoA + FAD <-> H(+) + FADH2 + (E)-hexadec-2-enoyl-CoA | intracellular | 1.3.3.6, 1.3.8.7, 1.3.8.8, 1.3.8.9, 1.3.99.-, 1.3.99.13, 1.3.99.3 | Dalk_2322 or Dalk_2546 or Dalk_3591 | -
Palmitate:CoA ligase (AMP-forming) | diphosphate(3-) + AMP + palmitoyl-CoA <-> palmitate + CoA + ATP | intracellular | 6.2.1.12, 6.2.1.3 | Dalk_0066 or Dalk_0853 or Dalk_0939 or Dalk_1587 or Dalk_3333 or Dalk_3803 or Dalk_3886 or Dalk_4640 or MetaCyc_GHP2_3774_MONOMER or MetaCyc_GHP2_4575_MONOMER | -

Subsystem: Fatty acid degradation